Organism: Schrenkiella parvula
Source: MapMan bin assignment (PLAZA 5.0)

Genes assigned to this bin (1):
- Sp7g29320

MapMan bin: Protein biosynthesis > organelle machinery > mitochondrial ribosome > large ribosomal subunit proteome > component mtRPL28
Identifier: 17.7.1.1.25
Parent bin: Protein biosynthesis > organelle machinery > mitochondrial ribosome > large ribosomal subunit proteome
